Cysteine and methionine metabolism - Vibrio parahaemolyticus UCM-V493
KEGG pathway vph00270
Organism: Vibrio parahaemolyticus UCM-V493 (Prokaryotes > Bacteria > other Gammaproteobacteria > Vibrio)
Projected from a reference pathway through KEGG orthologs, so not all of it need apply to this organism.
Class: Metabolism > Amino acid metabolism

Methionine biosynthesis, aspartate => homoserine => methionine (module M00017, complete in this genome):
(1) L-Aspartate => 4-Phospho-L-aspartate. ATP + L-Aspartate <=> ADP + 4-Phospho-L-aspartate (R00480, EC 2.7.2.4). Catalysed by aspartate kinase: VPUCM_1800, VPUCM_2634, VPUCM_2820; bifunctional aspartokinase / homoserine dehydrogenase 1: VPUCM_0485; bifunctional aspartokinase / homoserine dehydrogenase 2: VPUCM_2866.
(2) 4-Phospho-L-aspartate => L-Aspartate 4-semialdehyde. L-Aspartate 4-semialdehyde + Orthophosphate + NADP+ <=> 4-Phospho-L-aspartate + NADPH + H+ (R02291, EC 1.2.1.11). Catalysed by aspartate-semialdehyde dehydrogenase: VPUCM_2227, VPUCM_2281.
(3) L-Aspartate 4-semialdehyde <=> L-Homoserine. L-Homoserine + NAD+ <=> L-Aspartate 4-semialdehyde + NADH + H+ (R01773, EC 1.1.1.3). Catalysed by bifunctional aspartokinase / homoserine dehydrogenase 1: VPUCM_0485; bifunctional aspartokinase / homoserine dehydrogenase 2: VPUCM_2866. Alternatively: L-Homoserine + NADP+ <=> L-Aspartate 4-semialdehyde + NADPH + H+ (R01775, EC 1.1.1.3). Catalysed by bifunctional aspartokinase / homoserine dehydrogenase 1: VPUCM_0485; bifunctional aspartokinase / homoserine dehydrogenase 2: VPUCM_2866.
(4) L-Homoserine <=> O-Succinyl-L-homoserine. Succinyl-CoA + L-Homoserine <=> CoA + O-Succinyl-L-homoserine (R01777, EC 2.3.1.46). Catalysed by homoserine O-succinyltransferase/O-acetyltransferase: VPUCM_1830.
(5) O-Succinyl-L-homoserine => L-Cystathionine. O-Succinyl-L-homoserine + L-Cysteine <=> L-Cystathionine + Succinate (R03260, EC 2.5.1.48). Catalysed by cystathionine gamma-synthase: VPUCM_2867.
(6) From the product of step 3: L-Homoserine => O-Phospho-L-homoserine. ATP + L-Homoserine <=> ADP + O-Phospho-L-homoserine (R01771, EC 2.7.1.39). Catalysed by homoserine kinase: VPUCM_0486.
(7) O-Phospho-L-homoserine => L-Cystathionine. Reaction R13363. No gene is listed for this step.
(8) L-Cystathionine => L-Homocysteine. L-Cystathionine + H2O <=> L-Homocysteine + Ammonia + Pyruvate (R01286, EC 4.4.1.13). Catalysed by cysteine-S-conjugate beta-lyase: VPUCM_2033.
(9) L-Homocysteine => L-Methionine. 5-Methyltetrahydrofolate + L-Homocysteine <=> Tetrahydrofolate + L-Methionine (R00946, EC 2.1.1.13). Catalysed by 5-methyltetrahydrofolate--homocysteine methyltransferase: VPUCM_2821. Alternatively: 5-Methyltetrahydropteroyltri-L-glutamate + L-Homocysteine <=> Tetrahydropteroyltri-L-glutamate + L-Methionine (R04405, EC 2.1.1.14). Catalysed by 5-methyltetrahydropteroyltriglutamate--homocysteine methyltransferase: VPUCM_1246, VPUCM_2064.

Cysteine biosynthesis, serine => cysteine (module M00021, complete in this genome):
(1) L-Serine <=> O-Acetyl-L-serine. L-Serine + Acetyl-CoA <=> O-Acetyl-L-serine + CoA (R00586, EC 2.3.1.30). Catalysed by serine O-acetyltransferase: VPUCM_0198, VPUCM_2931.
(2) O-Acetyl-L-serine + Hydrogen sulfide => L-Cysteine. O-Acetyl-L-serine + Hydrogen sulfide <=> L-Cysteine + Acetate (R00897, EC 2.5.1.47). Catalysed by cysteine synthase: VPUCM_2431.

Cysteine biosynthesis, methionine => cysteine (module M00609, partly present):
(1) L-Methionine => S-Adenosyl-L-methionine. Orthophosphate + Diphosphate + S-Adenosyl-L-methionine <=> ATP + L-Methionine + H2O (R00177, EC 2.5.1.6). Catalysed by S-adenosylmethionine synthetase: VPUCM_2688.
(2) S-Adenosyl-L-methionine => S-Adenosyl-L-homocysteine. Reaction R10404. No gene is listed for this step.
(3) S-Adenosyl-L-homocysteine => S-Ribosyl-L-homocysteine. S-Adenosyl-L-homocysteine + H2O <=> S-Ribosyl-L-homocysteine + Adenine (R00194, EC 3.2.2.9). Catalysed by adenosylhomocysteine nucleosidase: VPUCM_0471, VPUCM_20588.
(4) S-Ribosyl-L-homocysteine => L-Homocysteine. S-Ribosyl-L-homocysteine <=> (S)-4,5-Dihydroxypentane-2,3-dione + L-Homocysteine (R01291, EC 4.4.1.21). Catalysed by S-ribosylhomocysteine lyase: VPUCM_2623.
(5) L-Homocysteine => L-Cystathionine. Reaction R10305. No gene is listed for this step.
(6) L-Cystathionine <=> L-Cysteine. Reaction R01001. No gene is listed for this step.

Further reactions:
5'-Methylthioadenosine => 5-Methylthio-D-ribose. 5'-Methylthioadenosine + H2O <=> Adenine + 5-Methylthio-D-ribose (R01401, EC 3.2.2.9). Catalysed by adenosylhomocysteine nucleosidase: VPUCM_0471, VPUCM_20588.
5'-Methylthioadenosine => S-Methyl-5-thio-D-ribose 1-phosphate. 5'-Methylthioadenosine + Orthophosphate <=> Adenine + S-Methyl-5-thio-D-ribose 1-phosphate (R01402, EC 2.4.2.28). Catalysed by purine-nucleoside/S-methyl-5'-thioadenosine phosphorylase / adenosine deaminase: VPUCM_0547.
4-Methylthio-2-oxobutanoic acid => L-Methionine. 4-Methylthio-2-oxobutanoic acid + L-Glutamate <=> L-Methionine + 2-Oxoglutarate (R07396, EC 2.6.1.57). Catalysed by aromatic-amino-acid transaminase: VPUCM_1318.
S-Adenosyl-L-methionine => S-Adenosyl-L-homocysteine. S-Adenosyl-L-methionine + DNA cytosine <=> S-Adenosyl-L-homocysteine + 5-Methylcytosine in DNA (R04858, EC 2.1.1.37). Catalysed by DNA (cytosine-5)-methyltransferase 1: VPUCM_p0001.
Methanethiol => L-Methionine. O-Acetyl-L-homoserine + Methanethiol <=> L-Methionine + Acetate (R00651, EC 2.5.1.49). Catalysed by O-acetylhomoserine (thiol)-lyase: VPUCM_0631.
S-Adenosyl-L-methionine => N-Acyl-L-homoserine lactone + 5'-Methylthioadenosine. Acyl-[acyl-carrier protein] + S-Adenosyl-L-methionine <=> Acyl-carrier protein + 5'-Methylthioadenosine + N-Acyl-L-homoserine lactone (R08940, EC 2.3.1.184). Catalysed by acyl homoserine lactone synthase: VPUCM_1253.
L-Homoserine => O-Acetyl-L-homoserine. Acetyl-CoA + L-Homoserine <=> CoA + O-Acetyl-L-homoserine (R01776, EC 2.3.1.31). Catalysed by homoserine O-succinyltransferase/O-acetyltransferase: VPUCM_1830.
O-Acetyl-L-homoserine => L-Homocysteine. O-Acetyl-L-homoserine + Hydrogen sulfide <=> L-Homocysteine + Acetate (R01287, EC 2.5.1.49). Catalysed by O-acetylhomoserine (thiol)-lyase: VPUCM_0631.
O-Acetyl-L-homoserine => L-Homocysteine. O-Acetyl-L-homoserine + Thiosulfate + Thioredoxin + H+ <=> L-Homocysteine + Sulfite + Thioredoxin disulfide + Acetate (R02026). Catalysed by cystathionine gamma-synthase: VPUCM_2867; O-acetylhomoserine (thiol)-lyase: VPUCM_0631.
O-Acetyl-L-homoserine => L-Cystathionine. O-Acetyl-L-homoserine + L-Cysteine <=> L-Cystathionine + Acetate (R03217, EC 2.5.1.48). Catalysed by cystathionine gamma-synthase: VPUCM_2867.
O-Succinyl-L-homoserine => 2-Oxobutanoate. O-Succinyl-L-homoserine + H2O <=> 2-Oxobutanoate + Succinate + Ammonia (R00999, EC 2.5.1.48). Catalysed by cystathionine gamma-synthase: VPUCM_2867.
2-Oxobutanoate <=> (S)-2-Aminobutanoate. (S)-2-Aminobutanoate + 2-Oxoglutarate <=> 2-Oxobutanoate + L-Glutamate (R10991, EC 2.6.1.42). Catalysed by branched-chain amino acid aminotransferase: VPUCM_3142.
(S)-2-Aminobutanoate => gamma-L-Glutamyl-L-2-aminobutyrate. ATP + L-Glutamate + (S)-2-Aminobutanoate <=> ADP + Orthophosphate + gamma-L-Glutamyl-L-2-aminobutyrate (R10993, EC 6.3.2.2). Catalysed by glutamate---cysteine ligase: VPUCM_2625.
O-Succinyl-L-homoserine => L-Homocysteine. O-Succinyl-L-homoserine + Hydrogen sulfide <=> L-Homocysteine + Succinate (R01288, EC 2.5.1.48). Catalysed by cystathionine gamma-synthase: VPUCM_2867.
L-Cysteine <=> Pyruvate. L-Cysteine + H2O <=> Hydrogen sulfide + Pyruvate + Ammonia (R00782, EC 4.4.1.13, 4.4.1.28). Catalysed by cysteine-S-conjugate beta-lyase: VPUCM_2033; L-cysteine desulfidase: VPUCM_1046.
3-Sulfino-L-alanine => 3-Sulfinylpyruvate. 3-Sulfino-L-alanine + 2-Oxoglutarate <=> 3-Sulfinylpyruvate + L-Glutamate (R02619, EC 2.6.1.1). Catalysed by aspartate aminotransferase: VPUCM_20830.
Mercaptopyruvate => 3-Mercaptolactate. 3-Mercaptolactate + NAD+ <=> Mercaptopyruvate + NADH + H+ (R03104, EC 1.1.1.27). Catalysed by L-lactate dehydrogenase: VPUCM_20140.
Mercaptopyruvate => Pyruvate. Mercaptopyruvate + Thioredoxin <=> Hydrogen sulfide + Pyruvate + Thioredoxin disulfide (R03105, EC 2.8.1.2). Catalysed by thiosulfate/3-mercaptopyruvate sulfurtransferase: VPUCM_2016, VPUCM_20503.
L-Cysteine <=> Mercaptopyruvate. L-Cysteine + 2-Oxoglutarate <=> Mercaptopyruvate + Glutamate (R00896, EC 2.6.1.1). Catalysed by aspartate aminotransferase: VPUCM_20830.
L-Cysteate <=> 3-Sulfopyruvate. L-Cysteate + 2-Oxoglutarate <=> 3-Sulfopyruvate + L-Glutamate (R02433, EC 2.6.1.1). Catalysed by aspartate aminotransferase: VPUCM_20830.
L-Cysteine <=> D-Cysteine (R00903, EC 5.1.1.10). Catalysed by amino-acid racemase: VPUCM_2947.
L-Cystine => Thiocysteine. L-Cystine + H2O <=> Pyruvate + Ammonia + Thiocysteine (R02408, EC 4.4.1.13). Catalysed by cysteine-S-conjugate beta-lyase: VPUCM_2033.
L-Serine => Dehydroalanine. L-Serine <=> Dehydroalanine + H2O (R00590, EC 4.3.1.17). Catalysed by L-serine dehydratase: VPUCM_1329, VPUCM_20246.
O-Phospho-L-serine <=> 3-Phosphonooxypyruvate. O-Phospho-L-serine + 2-Oxoglutarate <=> 3-Phosphonooxypyruvate + L-Glutamate (R04173, EC 2.6.1.52). Catalysed by phosphoserine aminotransferase: VPUCM_1971.
3-Phosphonooxypyruvate <=> 3-Phospho-D-glycerate. 3-Phospho-D-glycerate + NAD+ <=> 3-Phosphonooxypyruvate + NADH + H+ (R01513, EC 1.1.1.95). Catalysed by D-3-phosphoglycerate dehydrogenase / 2-oxoglutarate reductase: VPUCM_2675.
O-Phospho-L-serine => L-Cysteine. O-Phospho-L-serine + Hydrogen sulfide <=> L-Cysteine + Orthophosphate (R07274, EC 2.5.1.47). Catalysed by cysteine synthase: VPUCM_2431.
L-Methionine S-oxide => L-Methionine. L-Methionine + Thioredoxin disulfide + H2O <=> L-Methionine S-oxide + Thioredoxin (R02025, EC 1.8.4.14). Catalysed by L-methionine (R)-S-oxide reductase: VPUCM_1685.
(2R)-3-Sulfolactate <=> 3-Sulfopyruvate. (2R)-3-Sulfolactate + NAD+ <=> 3-Sulfopyruvate + NADH + H+ (R07136, EC 1.1.1.37). Catalysed by malate dehydrogenase: VPUCM_0347.

Modules complete in this genome:
Cysteine biosynthesis, serine => cysteine (M00021)
Methionine biosynthesis, aspartate => homoserine => methionine (M00017)
